Pentose phosphate pathway in Trachymyrmex cornetzi

Class: Carbohydrate degradation. Proteins placed by automatic annotation (unreviewed entries).

Sub-pathway: D-ribose 5-phosphate from D-ribulose 5-phosphate (non-oxidative stage)
Step 1 of 1: ribose-5-phosphate isomerase (EC 5.3.1.6). Genes: ALC57_11349 (A0A195DV88)
  aldehydo-D-ribose 5-phosphate = D-ribulose 5-phosphate [RHEA:14657]

Sub-pathway: D-ribulose 5-phosphate from D-glucose 6-phosphate (oxidative stage)
Step 1 of 3: glucose-6-phosphate dehydrogenase (NADP(+)) (EC 1.1.1.49); glucose-6-phosphate dehydrogenase [NAD(P)(+)] (EC 1.1.1.363). Genes: ALC57_15799 (A0A151IW46)
  D-glucose 6-phosphate + NADP(+) = 6-phospho-D-glucono-1,5-lactone + NADPH + H(+) [RHEA:15841]
Step 3 of 3: phosphogluconate dehydrogenase (NADP(+)-dependent, decarboxylating) (EC 1.1.1.44). Genes: ALC57_02853 (A0A195EIU9)
  6-phospho-D-gluconate + NADP(+) = D-ribulose 5-phosphate + CO2 + NADPH [RHEA:10116]

Not placed at a step:
Other members. Genes: ALC57_04517 (A0A195EBY4)
